# Phytohormone action > signalling peptides > NCRP (non-cysteine-rich-peptide) category > PIP/PIPL-peptide activity

Organism: Brassica rapa
Source: MapMan bin assignment (PLAZA 5.0)

Phytohormone action > signalling peptides > NCRP (non-cysteine-rich-peptide) category > PIP/PIPL-peptide activity > PIP/PIPL-precursor polypeptide (23):
BraA08t34222Z, BraA01t00158Z, BraA03t09910Z, BraA08t35043Z, BraA08t32596Z, BraA09t38345Z, BraA08t32407Z, BraA06t24446Z, BraA09t41438Z, BraA05t21050Z, BraA05t20955Z, BraA07t28869Z, BraA04t17391Z, BraA03t14877Z, BraA08t34221Z, BraA08t33965Z, BraA03t15565Z, BraA03t15566Z, BraA09t37629Z, BraA09t41090Z, BraA01t00891Z, BraA08t34472Z, BraA09t39221Z

Phytohormone action > signalling peptides > NCRP (non-cysteine-rich-peptide) category > PIP/PIPL-peptide activity > PIP/PIPL peptide receptor (RLK7) (4):
BraA08t35337Z, BraA01t03582Z, BraA09t41868Z, BraA06t23881Z

Identifier: 11.10.1.1
Parent bin: Phytohormone action > signalling peptides > NCRP (non-cysteine-rich-peptide) category
Child terms with annotated genes: Phytohormone action > signalling peptides > NCRP (non-cysteine-rich-peptide) category > PIP/PIPL-peptide activity > PIP/PIPL-precursor polypeptide (23); Phytohormone action > signalling peptides > NCRP (non-cysteine-rich-peptide) category > PIP/PIPL-peptide activity > PIP/PIPL peptide receptor (RLK7) (4)
